A KEGG organism pathway
Organism: Desulfitobacterium dehalogenans (Prokaryotes > Bacteria > Clostridia > Desulfitobacterium)
Projected from a reference pathway through KEGG orthologs, so not all of it need apply to this organism.

Reaction sequence 1 (genes listed for only part of it):
(1) Nitrate <=> Nitrite. Nitrite + Acceptor + H2O <=> Nitrate + Reduced acceptor (R00798, EC 1.7.99.-). Catalysed by nitrate reductase (cytochrome): Desde_1221.
  Alternative to step 1: Nitrate => Nitrite. 2 Ferrocytochrome + Nitrate <=> 2 Ferricytochrome + Nitrite + H2O (R03071, EC 1.9.6.1). Catalysed by nitrate reductase (cytochrome): Desde_1221.
(2) Nitrite => Nitric oxide. Reaction R00783 or R00785. No gene is listed for this step.
(3) Nitric oxide => Nitrous oxide. 2 Nitric oxide + 2 Ferrocytochrome c + 2 H+ <=> Nitrous oxide + 2 Ferricytochrome c + H2O (R00294, EC 1.7.2.5). Catalysed by nitric oxide reductase subunit C: Desde_1788; nitric oxide reductase subunit B: Desde_1787.
(4) Nitrous oxide => Nitrogen. Nitrogen + 2 Ferricytochrome c + H2O <=> Nitrous oxide + 2 Ferrocytochrome c + 2 H+ (R02804, EC 1.7.2.4). Catalysed by nitrous-oxide reductase: Desde_0186.

Further reactions:
  Nitrogen => Ammonia. 16 ATP + Nitrogen + 8 Reduced ferredoxin + 8 H+ + 16 H2O <=> 16 Orthophosphate + 16 ADP + 8 Oxidized ferredoxin + 2 Ammonia + Hydrogen (R05185, EC 1.18.6.1). Catalysed by nitrogenase iron protein NifH: Desde_1428.
  Nitrite => Ammonia. Ammonia + 2 H2O + 6 Ferricytochrome c <=> Nitrite + 6 Ferrocytochrome c + 6 H+ (R05712, EC 1.7.2.2). Catalysed by nitrite reductase (cytochrome c-552): Desde_3046, Desde_3613; cytochrome c nitrite reductase small subunit: Desde_3045, Desde_3614.
  Carbamoyl phosphate => Carbamate. ATP + Carbamate <=> ADP + Carbamoyl phosphate (R01395, EC 2.7.2.2). Catalysed by carbamate kinase: Desde_0779.
  Ammonia => L-Glutamine. ATP + L-Glutamate + Ammonia <=> ADP + Orthophosphate + L-Glutamine (R00253, EC 6.3.1.2). Catalysed by glutamine synthetase: Desde_0796, Desde_0913, Desde_1261.
  L-Glutamate <=> Ammonia. L-Glutamate + NADP+ + H2O <=> 2-Oxoglutarate + Ammonia + NADPH + H+ (R00248, EC 1.4.1.13, 1.4.1.4). Catalysed by glutamate dehydrogenase (NADP+): Desde_4166; glutamate synthase (NADPH) large chain: Desde_0815; glutamate synthase (NADPH) small chain: Desde_0816, Desde_2602, Desde_2939, Desde_3920.
  L-Glutamine => L-Glutamate. 2 L-Glutamate + NADP+ <=> L-Glutamine + 2-Oxoglutarate + NADPH + H+ (R00114, EC 1.4.1.13). Catalysed by glutamate synthase (NADPH) large chain: Desde_0815; glutamate synthase (NADPH) small chain: Desde_0816, Desde_2602, Desde_2939, Desde_3920.
  CO2 => HCO3-. HCO3- + H+ <=> CO2 + H2O (R10092, EC 4.2.1.1). Catalysed by carbonic anhydrase: Desde_2153; carbonic anhydrase: Desde_2611; carbonic anhydrase: Desde_1278.
  Hydroxylamine => Ammonia. Ammonia + NAD+ + H2O <=> Hydroxylamine + NADH + H+ (R00143, EC 1.7.99.1). Catalysed by hydroxylamine reductase: Desde_3897.
  2-Nitropropane => Nitrite. Ethylnitronate + Oxygen + Reduced FMN <=> Acetaldehyde + Nitrite + FMN + H2O (R00025, EC 1.13.12.16). Catalysed by nitronate monooxygenase: Desde_3276.

This pathway is Nitrogen metabolism - Desulfitobacterium dehalogenans.
KEGG pathway ddh00910
Class: Metabolism > Energy metabolism
